RNA polymerase in Tichowtungia aerotolerans S-5007

Genome GCF_009905215.1 (Other_Bacteria); 5 of 16 orthologous groups present.

- RpoA, DNA-directed RNA polymerase, alpha subunit/40 kD subunit (COG0202): GT409_RS08905 (WP_160628752.1, 335 aa)
- RpoC, DNA-directed RNA polymerase, beta' subunit/160 kD subunit (COG0086): GT409_RS02835 (WP_269844974.1, 1398 aa)
- RpoE, DNA-directed RNA polymerase specialized sigma subunit, sigma24 family (COG1595): GT409_RS03050 (WP_160626825.1, 145 aa), GT409_RS05440 (WP_160627692.1, 188 aa), GT409_RS06280 (WP_160628029.1, 204 aa), GT409_RS10000 (WP_160628950.1, 163 aa), GT409_RS10475 (WP_160629040.1, 150 aa), GT409_RS13885 (WP_160629658.1, 155 aa), GT409_RS14680 (WP_160629806.1, 203 aa)
- RpoN, DNA-directed RNA polymerase specialized sigma subunit, sigma54 homolog (COG1508): GT409_RS01040 (WP_269844961.1, 470 aa)
- RpoZ, DNA-directed RNA polymerase, subunit K/omega (COG1758): GT409_RS12490 (WP_160629401.1, 89 aa)
Not found in this genome: RpoB (COG0085), RpoD (COG0568), RpoE (COG3343), RpoEps (COG5503), RpoF (COG1460), FliA (COG1191), RPB5 (COG2012), RPB7 (COG1095), RPB9 (COG1594), RPB11 (COG1761), RPC10 (COG1996)
